Organism: Vanilla planifolia
Source: MapMan bin assignment (PLAZA 5.0)

Genes assigned to this bin (1):
- HPP92_011508

MapMan bin: Amino acid metabolism > biosynthesis > shikimate family > tryptophan > phosphoribosyanthranilate isomerase
Identifier: 4.1.5.3.3
Parent bin: Amino acid metabolism > biosynthesis > shikimate family > tryptophan
